# Hematopoietic cell lineage - Pongo pygmaeus (Bornean orangutan)
KEGG pathway ppyg04640
Organism: Pongo pygmaeus (Bornean orangutan) (Eukaryotes > Animals > Mammals > Primates)
Projected from a reference pathway through KEGG orthologs, so not all of it need apply to this organism.
Class: Organismal Systems > Immune system

Blood-cell development progresses from a hematopoietic stem cell (HSC), which can undergo either self-renewal or differentiation into a multilineage committed progenitor cell: a common lymphoid progenitor (CLP) or a common myeloid progenitor (CMP). A CLP gives rise to the lymphoid lineage of white blood cells or leukocytes-the natural killer (NK) cells and the T and B lymphocytes. A CMP gives rise to the myeloid lineage, which comprises the rest of the leukocytes, the erythrocytes (red blood cells), and the megakaryocytes that produce platelets important in blood clotting. Cells undergoing these differentiation process express a stage- and lineage-specific set of surface markers. Therefore cellular stages are identified by the specific expression patterns of these genes.

## Genes
  DNTT (129006357): (RefSeq) DNA nucleotidylexotransferase isoform X1 [K00977; EC 2.7.7.31]
  CD38 (129035217): (RefSeq) ADP-ribosyl cyclase/cyclic ADP-ribose hydrolase 1 [K01242; EC 3.2.2.6, 2.4.99.20]
  MME (129032590): (RefSeq) neprilysin [K01389; EC 3.4.24.11]
  TNF (129038427): (RefSeq) tumor necrosis factor isoform X1 [K03156]
  CD55 (129019876): decay accelerating factor [K04006]
  CD59 (129029592): CD59 antigen [K04008]
  CR1 (129035459): complement component (3b/4b) receptor 1 [K04011]
  IL1A (129030332): (RefSeq) interleukin-1 alpha [K04383]
  IL1R1 (129030563): interleukin 1 receptor type I [K04386]
  IL1R2 (129030561): interleukin 1 receptor type II [K04387]
  CD14 (129037285): monocyte differentiation antigen CD14 [K04391]
  IL1B (129030333): (RefSeq) interleukin-1 beta [K04519]
  IL3 (129037390): (RefSeq) interleukin-3 [K04736]
  129025656: interleukin 3 receptor alpha [K04737]
  IL6R (129018707): interleukin 6 receptor [K05055]
  IL11RA (129044659): interleukin 11 receptor alpha [K05056]
  CSF3R (129014991): granulocyte colony-stimulating factor receptor [K05061]
  129025638: granulocyte-macrophage colony-stimulating factor receptor alpha [K05066]
  129025982: granulocyte-macrophage colony-stimulating factor receptor alpha [K05066]
  IL5RA (129032605): interleukin 5 receptor alpha [K05067]
  IL2RA (129006604): interleukin 2 receptor alpha [K05068]
  IL4R (129015082): interleukin 4 receptor [K05071]
  IL7R (129036096): interleukin 7 receptor [K05072]
  IL9R (129025267): interleukin 9 receptor [K05073]
  EPOR (129020110): erythropoietin receptor [K05079]
  CSF1R (129036499): (RefSeq) macrophage colony-stimulating factor 1 receptor [K05090; EC 2.7.10.1]
  KIT (129035431): (RefSeq) mast/stem cell growth factor receptor Kit isoform X1 [K05091; EC 2.7.10.1]
  FLT3 (129011489): (RefSeq) receptor-type tyrosine-protein kinase FLT3 isoform X1 [K05092; EC 2.7.10.1]
  IL6 (129040398): (RefSeq) interleukin-6 isoform X1 [K05405]
  IL11 (129020062): (RefSeq) interleukin-11 isoform X1 [K05417]
  CSF3 (129017231): (RefSeq) granulocyte colony-stimulating factor [K05423]
  CSF2 (129037392): (RefSeq) granulocyte-macrophage colony-stimulating factor [K05427]
  IL5 (129036370): (RefSeq) interleukin-5 [K05428]
  IL4 (129036373): (RefSeq) interleukin-4 isoform X1 [K05430]
  IL7 (129042195): (RefSeq) interleukin-7 isoform X1 [K05431]
  EPO (129041123): (RefSeq) erythropoietin [K05437]
  CSF1 (129007374): (RefSeq) macrophage colony-stimulating factor 1 [K05453]
  FLT3LG (129020890): (RefSeq) fms-related tyrosine kinase 3 ligand isoform X7 [K05454]
  KITLG (129010439): (RefSeq) kit ligand isoform X1 [K05461]
  CD44 (129007406): CD44 antigen [K06256]
  CD36 (129040361): CD36 antigen [K06259]
  GP5 (129033316): platelet glycoprotein V [K06260]
  GP1BA (129018127): platelet glycoprotein Ib alpha chain [K06261]
  GP1BB (129022907): platelet glycoprotein Ib beta chain [K06262]
  GP9 (129033508): platelet glycoprotein IX [K06263]
  CD1A (129006243): T-cell surface glycoprotein CD1 [K06448]
  CD1B (129009379): T-cell surface glycoprotein CD1 [K06448]
  CD1D (129017028): T-cell surface glycoprotein CD1 [K06448]
  CD1E (129038661): T-cell surface glycoprotein CD1 [K06448]
  CD1C (129040589): T-cell surface glycoprotein CD1 [K06448]
  CD2 (129014997): (RefSeq) T-cell surface antigen CD2 [K06449]
  CD3D (129007971): T-cell surface glycoprotein CD3 delta chain [K06450]
  CD3E (129007968): T-cell surface glycoprotein CD3 epsilon chain [K06451]
  CD3G (129007973): T-cell surface glycoprotein CD3 gamma chain [K06452]
  CD4 (129010352): T-cell surface glycoprotein CD4 [K06454]
  CD5 (129008050): T-cell surface glycoprotein CD5 [K06455]
  CD7 (129018173): T-cell surface glycoprotein CD7 [K06457]
  CD8A (129030444): T-cell surface glycoprotein CD8 alpha chain [K06458]
  CD8B (129030443): T-cell surface glycoprotein CD8 beta chain [K06459]
  CD9 (129009763): CD9 antigen [K06460]
  ITGAM (129015874): integrin alpha M [K06461]
  CD19 (129015824): B-lymphocyte antigen CD19 [K06465]
  MS4A1 (129008300): (RefSeq) B-lymphocyte antigen CD20 [K06466]
  CD22 (129019502): (RefSeq) B-cell receptor CD22 isoform X1 [K06467]
  FCER2 (129020448): (RefSeq) low affinity immunoglobulin epsilon Fc receptor [K06468]
  CD24 (129039264): CD24 antigen [K06469]
  129020340: myeloid cell surface antigen CD33-like [K06473]
  129020644: myeloid cell surface antigen CD33-like [K06473]
  129020645: myeloid cell surface antigen CD33 isoform X2 [K06473]
  CD34 (129015380): CD34 antigen [K06474]
  ITGA2B (129016733): (RefSeq) integrin alpha-IIb [K06476]
  ITGA1 (129036326): integrin alpha 1 [K06480]
  ITGA2 (129037220): integrin alpha 2 [K06481]
  ITGA3 (129017657): integrin alpha 3 [K06482]
  ITGA4 (129032144): integrin alpha 4 [K06483]
  ITGA5 (129010667): integrin alpha 5 [K06484]
  ITGA6 (129031139): integrin alpha 6 [K06485]
  ITGB3 (129017920): integrin beta 3 [K06493]
  FCGR1A (129028589): high affinity immunoglobulin gamma Fc receptor I [K06498]
  TFRC (129032725): (RefSeq) transferrin receptor protein 1 [K06503]
  GYPA (129035550): glycophorin A [K06575]
  129038027: MHC class II antigen [K06752]
  129038028: MHC class II antigen [K06752]
  129038029: MHC class II antigen [K06752]
  129038031: MHC class II antigen [K06752]
  129038032: MHC class II antigen [K06752]
  129038210: MHC class II antigen [K06752]
  129038211: MHC class II antigen [K06752]
  129038212: MHC class II antigen [K06752]
  129039023: MHC class II antigen [K06752]
  129039456: MHC class II antigen [K06752]
  129039458: MHC class II antigen [K06752]
  129039459: MHC class II antigen [K06752]
  129039460: MHC class II antigen [K06752]
  129039609: MHC class II antigen [K06752]
  129039611: MHC class II antigen [K06752]
  THPO (129033052): (RefSeq) thrombopoietin isoform X1 [K06854]
  ANPEP (129013742): (RefSeq) aminopeptidase N [K11140; EC 3.4.11.2]
